# Lus10008685.g targets

Organism: Linum usitatissimum
Source: PlantRegMap
Method: promoter scan with the factor's binding motif, no further support

Genes with the motif in their promoter (440):
Lus10000249.g, Lus10000551.g, Lus10000846.g, Lus10001188.g, Lus10001256.g, Lus10001442.g, Lus10001458.g, Lus10001459.g, Lus10001711.g, Lus10001721.g, Lus10001739.g, Lus10001822.g, Lus10001881.g, Lus10001937.g, Lus10001987.g, Lus10002004.g, Lus10002024.g, Lus10002126.g, Lus10002141.g, Lus10002250.g, Lus10002291.g, Lus10002293.g, Lus10002401.g, Lus10002417.g, Lus10002418.g,
Lus10003017.g, Lus10003150.g, Lus10003157.g, Lus10003200.g, Lus10003214.g, Lus10003246.g, Lus10003458.g, Lus10003504.g, Lus10003505.g, Lus10003519.g, Lus10003520.g, Lus10003601.g, Lus10003658.g, Lus10003668.g, Lus10003689.g, Lus10003825.g, Lus10003844.g, Lus10003872.g, Lus10003875.g, Lus10003924.g, Lus10004046.g, Lus10004209.g, Lus10004445.g, Lus10004469.g, Lus10004599.g,
Lus10004602.g, Lus10004704.g, Lus10004918.g, Lus10005005.g, Lus10005019.g, Lus10005143.g, Lus10005300.g, Lus10005401.g, Lus10005447.g, Lus10005512.g, Lus10005678.g, Lus10005748.g, Lus10005838.g, Lus10005958.g, Lus10005962.g, Lus10005986.g, Lus10006645.g, Lus10006660.g, Lus10006907.g, Lus10006909.g, Lus10007095.g, Lus10007391.g, Lus10007609.g, Lus10007820.g, Lus10007875.g,
Lus10007998.g, Lus10008171.g, Lus10008184.g, Lus10008192.g, Lus10008214.g, Lus10008335.g, Lus10008336.g, Lus10008347.g, Lus10008348.g, Lus10008349.g, Lus10008563.g, Lus10008600.g, Lus10008839.g, Lus10008980.g, Lus10009076.g, Lus10009095.g, Lus10009205.g, Lus10009479.g, Lus10009493.g, Lus10009501.g, Lus10009545.g, Lus10009637.g, Lus10009905.g, Lus10009957.g, Lus10009984.g,
Lus10010055.g, Lus10010071.g, Lus10010178.g, Lus10010486.g, Lus10010709.g, Lus10010738.g, Lus10010751.g, Lus10010915.g, Lus10010924.g, Lus10011040.g, Lus10011049.g, Lus10011144.g, Lus10011151.g, Lus10011252.g, Lus10011253.g, Lus10011364.g, Lus10011488.g, Lus10011749.g, Lus10012146.g, Lus10012147.g, Lus10012185.g, Lus10012362.g, Lus10012519.g, Lus10012709.g, Lus10012805.g,
Lus10013004.g, Lus10013036.g, Lus10013148.g, Lus10013156.g, Lus10013222.g, Lus10013229.g, Lus10013255.g, Lus10013331.g, Lus10013372.g, Lus10013452.g, Lus10013489.g, Lus10013542.g, Lus10013593.g, Lus10013596.g, Lus10013630.g, Lus10013661.g, Lus10013741.g, Lus10013782.g, Lus10013799.g, Lus10013806.g, Lus10013853.g, Lus10013875.g, Lus10013876.g, Lus10013957.g, Lus10014004.g,
Lus10014020.g, Lus10014023.g, Lus10014096.g, Lus10014103.g, Lus10014164.g, Lus10014169.g, Lus10014194.g, Lus10014224.g, Lus10014333.g, Lus10014379.g, Lus10014490.g, Lus10014526.g, Lus10014597.g, Lus10014598.g, Lus10014612.g, Lus10014681.g, Lus10014918.g, Lus10015004.g, Lus10015039.g, Lus10015075.g, Lus10015137.g, Lus10015159.g, Lus10015160.g, Lus10015171.g, Lus10015272.g,
Lus10015427.g, Lus10015743.g, Lus10015776.g, Lus10015957.g, Lus10016333.g, Lus10016410.g, Lus10016457.g, Lus10016747.g, Lus10016778.g, Lus10016827.g, Lus10017078.g, Lus10017204.g, Lus10017224.g, Lus10017268.g, Lus10017295.g, Lus10017302.g, Lus10017317.g, Lus10017363.g, Lus10017374.g, Lus10017510.g, Lus10017591.g, Lus10017658.g, Lus10017685.g, Lus10017780.g, Lus10017846.g,
Lus10018106.g, Lus10018171.g, Lus10018183.g, Lus10018222.g, Lus10018584.g, Lus10018606.g, Lus10018629.g, Lus10018939.g, Lus10019038.g, Lus10019069.g, Lus10019167.g, Lus10019493.g, Lus10019572.g, Lus10019734.g, Lus10019919.g, Lus10019937.g, Lus10020092.g, Lus10020192.g, Lus10020301.g, Lus10020318.g, Lus10020326.g, Lus10020369.g, Lus10020521.g, Lus10020649.g, Lus10021041.g,
Lus10021089.g, Lus10021184.g, Lus10021862.g, Lus10021883.g, Lus10021997.g, Lus10022045.g, Lus10022048.g, Lus10022064.g, Lus10022099.g, Lus10022212.g, Lus10022356.g, Lus10022367.g, Lus10022389.g, Lus10022658.g, Lus10022672.g, Lus10022720.g, Lus10022741.g, Lus10022751.g, Lus10022936.g, Lus10022949.g, Lus10023007.g, Lus10023105.g, Lus10023128.g, Lus10023178.g, Lus10023202.g,
Lus10023251.g, Lus10023257.g, Lus10023286.g, Lus10023304.g, Lus10023312.g, Lus10023338.g, Lus10023354.g, Lus10023360.g, Lus10023488.g, Lus10023752.g, Lus10023836.g, Lus10023905.g, Lus10024147.g, Lus10024162.g, Lus10024302.g, Lus10024624.g, Lus10024755.g, Lus10024981.g, Lus10025000.g, Lus10025061.g, Lus10025136.g, Lus10025149.g, Lus10025197.g, Lus10025204.g, Lus10025428.g,
Lus10025581.g, Lus10025582.g, Lus10025651.g, Lus10025666.g, Lus10025913.g, Lus10025999.g, Lus10026126.g, Lus10026284.g, Lus10026297.g, Lus10026447.g, Lus10026489.g, Lus10026491.g, Lus10026519.g, Lus10026570.g, Lus10026691.g, Lus10026729.g, Lus10027101.g, Lus10027152.g, Lus10027239.g, Lus10027315.g, Lus10027346.g, Lus10027414.g, Lus10027470.g, Lus10027563.g, Lus10027578.g,
Lus10027591.g, Lus10027652.g, Lus10027899.g, Lus10028276.g, Lus10028278.g, Lus10028403.g, Lus10028511.g, Lus10028603.g, Lus10028665.g, Lus10028666.g, Lus10028694.g, Lus10028804.g, Lus10028813.g, Lus10028980.g, Lus10029126.g, Lus10029160.g, Lus10029194.g, Lus10029286.g, Lus10029413.g, Lus10029731.g, Lus10029794.g, Lus10029828.g, Lus10029979.g, Lus10030226.g, Lus10030497.g,
Lus10030617.g, Lus10030749.g, Lus10030843.g, Lus10031204.g, Lus10031214.g, Lus10031218.g, Lus10031523.g, Lus10031595.g, Lus10031598.g, Lus10031850.g, Lus10031965.g, Lus10031979.g, Lus10031985.g, Lus10032051.g, Lus10032052.g, Lus10032118.g, Lus10032161.g, Lus10032399.g, Lus10032525.g, Lus10033118.g, Lus10033387.g, Lus10033460.g, Lus10033574.g, Lus10033747.g, Lus10033984.g,
Lus10034102.g, Lus10034243.g, Lus10034401.g, Lus10034536.g, Lus10034645.g, Lus10034714.g, Lus10034752.g, Lus10034791.g, Lus10034839.g, Lus10034981.g, Lus10034989.g, Lus10035075.g, Lus10035120.g, Lus10035122.g, Lus10035138.g, Lus10035157.g, Lus10035265.g, Lus10035287.g, Lus10035314.g, Lus10035603.g, Lus10035640.g, Lus10035668.g, Lus10036023.g, Lus10036043.g, Lus10036105.g,
Lus10036438.g, Lus10036545.g, Lus10036739.g, Lus10036934.g, Lus10037053.g, Lus10037122.g, Lus10037155.g, Lus10037426.g, Lus10037458.g, Lus10037466.g, Lus10037487.g, Lus10037742.g, Lus10037886.g, Lus10037938.g, Lus10038043.g, Lus10038081.g, Lus10038091.g, Lus10038100.g, Lus10038143.g, Lus10038246.g, Lus10038352.g, Lus10038417.g, Lus10038438.g, Lus10038439.g, Lus10038519.g,
Lus10038546.g, Lus10038865.g, Lus10038882.g, Lus10038901.g, Lus10039426.g, Lus10039533.g, Lus10039552.g, Lus10039755.g, Lus10039948.g, Lus10040128.g, Lus10040212.g, Lus10040262.g, Lus10040279.g, Lus10040442.g, Lus10040555.g, Lus10040606.g, Lus10040681.g, Lus10040940.g, Lus10041112.g, Lus10041139.g, Lus10041148.g, Lus10041166.g, Lus10041383.g, Lus10041542.g, Lus10041674.g,
Lus10041856.g, Lus10042017.g, Lus10042019.g, Lus10042063.g, Lus10042139.g, Lus10042164.g, Lus10042215.g, Lus10042436.g, Lus10042595.g, Lus10042642.g, Lus10043055.g, Lus10043073.g, Lus10043074.g, Lus10043119.g, Lus10043170.g
